Valine, leucine and isoleucine degradation - Pseudomonas parafulva
KEGG pathway ppv00280
Organism: Pseudomonas parafulva (Prokaryotes > Bacteria > other Gammaproteobacteria > Pseudomonas)
The steps and any description are KEGG's general ones. This genome's genes are matched to them by orthology.
Class: Metabolism > Amino acid metabolism

Leucine degradation, leucine => acetoacetate + acetyl-CoA (module M00036, complete in this genome)
Step 1: L-Leucine <=> 4-Methyl-2-oxopentanoate. L-Leucine + 2-Oxoglutarate <=> 4-Methyl-2-oxopentanoate + L-Glutamate (R01090, EC 2.6.1.42). Catalysed by branched-chain amino acid aminotransferase: NJ69_06320.
Step 2: 4-Methyl-2-oxopentanoate + Enzyme N6-(lipoyl)lysine => [Dihydrolipoyllysine-residue (2-methylpropanoyl)transferase] S-(3-methylbutanoyl)dihydrolipoyllysine. 4-Methyl-2-oxopentanoate + Thiamin diphosphate <=> 3-Methyl-1-hydroxybutyl-ThPP + CO2 (R07601, EC 1.2.4.4). Catalysed by 2-oxoisovalerate dehydrogenase E1 component subunit alpha: NJ69_11160; 2-oxoisovalerate dehydrogenase E1 component subunit beta: NJ69_11165. Then: 3-Methyl-1-hydroxybutyl-ThPP + Enzyme N6-(lipoyl)lysine <=> [Dihydrolipoyllysine-residue (2-methylpropanoyl)transferase] S-(3-methylbutanoyl)dihydrolipoyllysine + Thiamin diphosphate (R07602, EC 1.2.4.4). Catalysed by 2-oxoisovalerate dehydrogenase E1 component subunit alpha: NJ69_11160; 2-oxoisovalerate dehydrogenase E1 component subunit beta: NJ69_11165.
Step 3: [Dihydrolipoyllysine-residue (2-methylpropanoyl)transferase] S-(3-methylbutanoyl)dihydrolipoyllysine => 3-Methylbutanoyl-CoA + Enzyme N6-(dihydrolipoyl)lysine. 3-Methylbutanoyl-CoA + Enzyme N6-(dihydrolipoyl)lysine <=> CoA + [Dihydrolipoyllysine-residue (2-methylpropanoyl)transferase] S-(3-methylbutanoyl)dihydrolipoyllysine (R04097, EC 2.3.1.168). Catalysed by 2-oxoisovalerate dehydrogenase E2 component (dihydrolipoyl transacylase): NJ69_11170.
Step 4: Enzyme N6-(dihydrolipoyl)lysine => Enzyme N6-(lipoyl)lysine. Enzyme N6-(dihydrolipoyl)lysine + NAD+ <=> Enzyme N6-(lipoyl)lysine + NADH + H+ (R07618, EC 1.8.1.4). Catalysed by dihydrolipoyl dehydrogenase: NJ69_11175, NJ69_10120.
Step 5: From the product of step 3: 3-Methylbutanoyl-CoA => 3-Methylcrotonyl-CoA. 3-Methylbutanoyl-CoA + FAD <=> 3-Methylcrotonyl-CoA + FADH2 (R04095, EC 1.3.8.4, 1.3.8.7). Catalysed by acyl-CoA dehydrogenase: NJ69_09735, NJ69_15115, NJ69_03180; isovaleryl-CoA dehydrogenase: NJ69_14635.
Step 6: 3-Methylcrotonyl-CoA => 3-Methylglutaconyl-CoA. ATP + 3-Methylcrotonyl-CoA + HCO3- <=> ADP + Orthophosphate + 3-Methylglutaconyl-CoA (R04138, EC 6.4.1.4). Catalysed by 3-methylcrotonyl-CoA carboxylase alpha subunit: NJ69_14650; 3-methylcrotonyl-CoA carboxylase beta subunit: NJ69_14640.
Step 7: 3-Methylglutaconyl-CoA <=> (S)-3-Hydroxy-3-methylglutaryl-CoA. (S)-3-Hydroxy-3-methylglutaryl-CoA <=> 3-Methylglutaconyl-CoA + H2O (R02085, EC 4.2.1.18). Catalysed by methylglutaconyl-CoA hydratase: NJ69_14645.
Step 8: (S)-3-Hydroxy-3-methylglutaryl-CoA => Acetoacetate. (S)-3-Hydroxy-3-methylglutaryl-CoA <=> Acetyl-CoA + Acetoacetate (R01360, EC 4.1.3.4). Catalysed by hydroxymethylglutaryl-CoA lyase: NJ69_09100.

Further reactions
  L-Leucine <=> 4-Methyl-2-oxopentanoate. L-Leucine + H2O + NAD+ <=> 4-Methyl-2-oxopentanoate + Ammonia + NADH + H+ (R01088, EC 1.4.1.9). Catalysed by leucine dehydrogenase: NJ69_14030.
  3-Methyl-2-oxobutanoic acid + Thiamin diphosphate => 2-Methyl-1-hydroxypropyl-ThPP. 3-Methyl-2-oxobutanoic acid + Thiamin diphosphate <=> 2-Methyl-1-hydroxypropyl-ThPP + CO2 (R07599, EC 1.2.4.4). Catalysed by 2-oxoisovalerate dehydrogenase E1 component subunit alpha: NJ69_11160; 2-oxoisovalerate dehydrogenase E1 component subunit beta: NJ69_11165.
  2-Methyl-1-hydroxypropyl-ThPP + Enzyme N6-(lipoyl)lysine <=> [Dihydrolipoyllysine-residue (2-methylpropanoyl)transferase] S-(2-methylpropanoyl)dihydrolipoyllysine + Thiamin diphosphate (R07600, EC 1.2.4.4). Catalysed by 2-oxoisovalerate dehydrogenase E1 component subunit alpha: NJ69_11160; 2-oxoisovalerate dehydrogenase E1 component subunit beta: NJ69_11165.
  (S)-3-Methyl-2-oxopentanoic acid + Thiamin diphosphate => 2-Methyl-1-hydroxybutyl-ThPP. (S)-3-Methyl-2-oxopentanoic acid + Thiamin diphosphate <=> 2-Methyl-1-hydroxybutyl-ThPP + CO2 (R07603, EC 1.2.4.4). Catalysed by 2-oxoisovalerate dehydrogenase E1 component subunit alpha: NJ69_11160; 2-oxoisovalerate dehydrogenase E1 component subunit beta: NJ69_11165.
  Enzyme N6-(lipoyl)lysine + 2-Methyl-1-hydroxybutyl-ThPP => [Dihydrolipoyllysine-residue (2-methylpropanoyl)transferase] S-(2-methylbutanoyl)dihydrolipoyllysine + Thiamin diphosphate. 2-Methyl-1-hydroxybutyl-ThPP + Enzyme N6-(lipoyl)lysine <=> [Dihydrolipoyllysine-residue (2-methylpropanoyl)transferase] S-(2-methylbutanoyl)dihydrolipoyllysine + Thiamin diphosphate (R07604, EC 1.2.4.4). Catalysed by 2-oxoisovalerate dehydrogenase E1 component subunit alpha: NJ69_11160; 2-oxoisovalerate dehydrogenase E1 component subunit beta: NJ69_11165.
  [Dihydrolipoyllysine-residue (2-methylpropanoyl)transferase] S-(2-methylbutanoyl)dihydrolipoyllysine => (S)-2-Methylbutanoyl-CoA + Enzyme N6-(dihydrolipoyl)lysine. (S)-2-Methylbutanoyl-CoA + Enzyme N6-(dihydrolipoyl)lysine <=> CoA + [Dihydrolipoyllysine-residue (2-methylpropanoyl)transferase] S-(2-methylbutanoyl)dihydrolipoyllysine (R03174, EC 2.3.1.168). Catalysed by 2-oxoisovalerate dehydrogenase E2 component (dihydrolipoyl transacylase): NJ69_11170.
  (S)-2-Methylbutanoyl-CoA => 2-Methylbut-2-enoyl-CoA. (S)-2-Methylbutanoyl-CoA + Acceptor <=> 2-Methylbut-2-enoyl-CoA + Reduced acceptor (R03172, EC 1.3.8.1, 1.3.8.7). Catalysed by butyryl-CoA dehydrogenase: NJ69_09770; acyl-CoA dehydrogenase: NJ69_09735, NJ69_15115, NJ69_03180.
  2-Methylbut-2-enoyl-CoA => (2S,3S)-3-Hydroxy-2-methylbutanoyl-CoA. (2S,3S)-3-Hydroxy-2-methylbutanoyl-CoA <=> 2-Methylbut-2-enoyl-CoA + H2O (R04204, EC 4.2.1.17). Catalysed by enoyl-CoA hydratase: NJ69_09765; 3-hydroxyacyl-CoA dehydrogenase / enoyl-CoA hydratase / 3-hydroxybutyryl-CoA epimerase / enoyl-CoA isomerase: fadB (NJ69_10520).
  (2S,3S)-3-Hydroxy-2-methylbutanoyl-CoA <=> 2-Methylacetoacetyl-CoA. (2S,3S)-3-Hydroxy-2-methylbutanoyl-CoA + NAD+ <=> 2-Methylacetoacetyl-CoA + NADH + H+ (R04203, EC 1.1.1.35). Catalysed by 3-hydroxyacyl-CoA dehydrogenase / enoyl-CoA hydratase / 3-hydroxybutyryl-CoA epimerase / enoyl-CoA isomerase: fadB.
  2-Methylacetoacetyl-CoA => Propanoyl-CoA + Acetyl-CoA. Propanoyl-CoA + Acetyl-CoA <=> CoA + 2-Methylacetoacetyl-CoA (R00927, EC 2.3.1.16). Catalysed by acetyl-CoA acyltransferase: fadA (NJ69_10515).
  Acetyl-CoA <=> Acetoacetyl-CoA. 2 Acetyl-CoA <=> CoA + Acetoacetyl-CoA (R00238, EC 2.3.1.16, 2.3.1.9). Catalysed by acetyl-CoA C-acetyltransferase: NJ69_14155, NJ69_09775, NJ69_22025; acetyl-CoA acyltransferase: fadA.
  [Dihydrolipoyllysine-residue (2-methylpropanoyl)transferase] S-(2-methylpropanoyl)dihydrolipoyllysine => 2-Methylpropanoyl-CoA + Enzyme N6-(dihydrolipoyl)lysine. 2-Methylpropanoyl-CoA + Enzyme N6-(dihydrolipoyl)lysine <=> CoA + [Dihydrolipoyllysine-residue (2-methylpropanoyl)transferase] S-(2-methylpropanoyl)dihydrolipoyllysine (R02662, EC 2.3.1.168). Catalysed by 2-oxoisovalerate dehydrogenase E2 component (dihydrolipoyl transacylase): NJ69_11170.
  2-Methylpropanoyl-CoA => 2-Methylprop-2-enoyl-CoA. 2-Methylpropanoyl-CoA + Acceptor <=> 2-Methylprop-2-enoyl-CoA + Reduced acceptor (R02661, EC 1.3.8.1, 1.3.8.7). Catalysed by butyryl-CoA dehydrogenase: NJ69_09770; acyl-CoA dehydrogenase: NJ69_09735, NJ69_15115, NJ69_03180.
  2-Methylprop-2-enoyl-CoA => (S)-3-Hydroxyisobutyryl-CoA. 2-Methylprop-2-enoyl-CoA + H2O <=> (S)-3-Hydroxyisobutyryl-CoA (R04224, EC 4.2.1.17). Catalysed by enoyl-CoA hydratase: NJ69_09765; 3-hydroxyacyl-CoA dehydrogenase / enoyl-CoA hydratase / 3-hydroxybutyryl-CoA epimerase / enoyl-CoA isomerase: fadB.
  (S)-3-Hydroxyisobutyrate <=> (S)-Methylmalonate semialdehyde. (S)-3-Hydroxyisobutyrate + NAD+ <=> (S)-Methylmalonate semialdehyde + NADH + H+ (R05066, EC 1.1.1.31). Catalysed by 3-hydroxyisobutyrate dehydrogenase: NJ69_00070.
  3-Methylcrotonyl-CoA <=> 3-Hydroxyisovaleryl-CoA. 3-Hydroxyisovaleryl-CoA <=> 3-Methylcrotonyl-CoA + H2O (R04137, EC 4.2.1.17). Catalysed by enoyl-CoA hydratase: NJ69_09765; 3-hydroxyacyl-CoA dehydrogenase / enoyl-CoA hydratase / 3-hydroxybutyryl-CoA epimerase / enoyl-CoA isomerase: fadB.
  Acetoacetate <=> Acetoacetyl-CoA. Succinyl-CoA + Acetoacetate <=> Succinate + Acetoacetyl-CoA (R00410, EC 2.8.3.5). Catalysed by 3-oxoacid CoA-transferase subunit A: NJ69_09160; 3-oxoacid CoA-transferase subunit B: NJ69_09155.
  L-Valine <=> 3-Methyl-2-oxobutanoic acid. L-Valine + 2-Oxoglutarate <=> 3-Methyl-2-oxobutanoic acid + L-Glutamate (R01214, EC 2.6.1.42). Catalysed by branched-chain amino acid aminotransferase: NJ69_06320.
  L-Valine <=> 3-Methyl-2-oxobutanoic acid. L-Valine + H2O + NAD+ <=> 3-Methyl-2-oxobutanoic acid + Ammonia + NADH + H+ (R01434, EC 1.4.1.9). Catalysed by leucine dehydrogenase: NJ69_14030.
  2-Methyl-3-oxopropanoate => Propanoyl-CoA. 2-Methyl-3-oxopropanoate + CoA + NAD+ <=> Propanoyl-CoA + CO2 + NADH + H+ (R00922, EC 1.2.1.27). Catalysed by malonate-semialdehyde dehydrogenase (acetylating) / methylmalonate-semialdehyde dehydrogenase: NJ69_00065, NJ69_22110.
  L-Isoleucine <=> (S)-3-Methyl-2-oxopentanoic acid. L-Isoleucine + 2-Oxoglutarate <=> (S)-3-Methyl-2-oxopentanoic acid + L-Glutamate (R02199, EC 2.6.1.42). Catalysed by branched-chain amino acid aminotransferase: NJ69_06320.
  L-3-Aminoisobutanoate <=> (S)-Methylmalonate semialdehyde. L-Alanine + (S)-Methylmalonate semialdehyde <=> Pyruvate + L-3-Aminoisobutanoate (R04187, EC 2.6.1.18). Catalysed by beta-alanine--pyruvate transaminase: NJ69_22105.

Modules complete in this genome
  Leucine degradation, leucine => acetoacetate + acetyl-CoA (M00036)
